MapMan bin: Protein homeostasis > proteolysis > metallopeptidase activities > FtsH endopeptidase activities > FtsH mitochondrial protease complexes > FtsH3/10 matrix-AAA protease heterodimers > component Fts3/10
Species: Utricularia gibba
Database: MapMan bin assignment (PLAZA 5.0)
Identifier: 19.4.5.8.1.2.1
Parent bin: Protein homeostasis > proteolysis > metallopeptidase activities > FtsH endopeptidase activities > FtsH mitochondrial protease complexes > FtsH3/10 matrix-AAA protease heterodimers

Genes assigned to this bin (2):
- unitig_60.g25693
- unitig_0.g228
